A KEGG organism pathway
Organism: Pieris brassicae (large cabbage white) (Eukaryotes > Animals > Insects > Lepidoptera)
Projected from a reference pathway through KEGG orthologs, so not all of it need apply to this organism.

## Reaction sequence 1 (genes listed for only part of it)
Step 1: Heparan sulfate <=> (GlcA)2 (GlcN)1 (GlcNAc)1 (LIdoA)1 (S)4. Reaction R07811. No gene is listed for this step.
Step 2: (GlcA)2 (GlcN)1 (GlcNAc)1 (LIdoA)1 (S)4 => (GlcA)2 (GlcN)1 (GlcNAc)1 (LIdoA)1 (S)3. G13034 + H2O <=> G13035 + Sulfate (R07812, EC 3.1.6.13). Catalysed by iduronate 2-sulfatase: Ids (123710639).
Step 3: (GlcA)2 (GlcN)1 (GlcNAc)1 (LIdoA)1 (S)3 => (GlcA)2 (GlcN)1 (GlcNAc)1 (S)3. Reaction R07813. No gene is listed for this step.
Step 4: (GlcA)2 (GlcN)1 (GlcNAc)1 (S)3 => (GlcA)2 (GlcN)1 (GlcNAc)1 (S)2. G13036 + H2O <=> G13037 + Sulfate (R07814, EC 3.10.1.1). Catalysed by N-sulfoglucosamine sulfohydrolase: Sgsh (123712038).
Step 5: (GlcA)2 (GlcN)1 (GlcNAc)1 (S)2 => (GlcA)2 (GlcNAc)2 (S)2. Acetyl-CoA + G13037 <=> CoA + G13038 (R07815, EC 2.3.1.78). Catalysed by heparan-alpha-glucosaminide N-acetyltransferase: 123707631, Hgsnat (123711209).
Step 6: (GlcA)2 (GlcNAc)2 (S)2 => (GlcA)2 (GlcNAc)1 (S)2. Reaction R07816. No gene is listed for this step.
Step 7: (GlcA)2 (GlcNAc)1 (S)2 => (GlcA)2 (GlcNAc)1 (S)1. Reaction R07817. No gene is listed for this step.
Step 8: (GlcA)2 (GlcNAc)1 (S)1 => (GlcA)1 (GlcNAc)1 (S)1. G13040 + H2O <=> G09660 + D-Glucuronate (R07818, EC 3.2.1.31). Catalysed by beta-glucuronidase: 123709597.
Step 9: (GlcA)1 (GlcNAc)1 (S)1 => (GlcA)1 (GlcNAc)1. G09660 + H2O <=> G02632 + Sulfate (R07819, EC 3.1.6.14). Catalysed by N-acetylglucosamine-6-sulfatase: 123712893.

## Reaction sequence 2 (genes listed for only part of it)
Step 1: Keratan sulfate => (Gal)2 (GlcNAc)2 (S)3. Reaction R07805. No gene is listed for this step.
Step 2: (Gal)2 (GlcNAc)2 (S)3 => (Gal)2 (GlcNAc)2 (S)2. Reaction R07806. No gene is listed for this step.
Step 3: (Gal)2 (GlcNAc)2 (S)2 => (Gal)1 (GlcNAc)2 (S)2. Reaction R07807. No gene is listed for this step.
Step 4: (Gal)1 (GlcNAc)2 (S)2 => (Gal)1 (GlcNAc)2 (S)1. G13073 + H2O <=> G13074 + Sulfate (R07808, EC 3.1.6.14). Catalysed by N-acetylglucosamine-6-sulfatase: 123712893.
Step 5: (Gal)1 (GlcNAc)2 (S)1 => (Gal)1 (GlcNAc)1 (S)1. G13074 + H2O <=> G01391 + N-Acetyl-D-glucosamine (R07809, EC 3.2.1.52). Catalysed by hexosaminidase: Hexo2 (123711825), 123716128, 123716129, 123716130, Hexo1 (123720031).
* Alternative to steps 4-5: (Gal)1 (GlcNAc)2 (S)2 => (Gal)1 (GlcNAc)1 (S)1. G13073 + H2O <=> G01391 + N-Acetyl-D-glucosamine 6-sulfate (R07810, EC 3.2.1.52). Catalysed by hexosaminidase: Hexo2, 123716128, 123716129, 123716130, Hexo1.

## Further reactions
* (GalNAc)2 (GlcA)1 (LIdoA)1 (S)3 => (GalNAc)2 (GlcA)1 (LIdoA)1 (S)2. G13041 + H2O <=> G13042 + Sulfate (R07821, EC 3.1.6.13). Catalysed by iduronate 2-sulfatase: Ids.
* (GalNAc)2 (GlcA)1 (S)2 => (GalNAc)2 (GlcA)1 (S)1. G12336 + H2O <=> G13043 + Sulfate (R07823, EC 3.1.6.12). Catalysed by arylsulfatase B: 123712352.
* (GlcA)2 (GlcNAc)2 => (GlcA)1 (GlcNAc)2. G00526 + H2O <=> G00711 + D-Glucuronate (R10830, EC 3.2.1.31). Catalysed by beta-glucuronidase: 123709597.

This pathway is Glycosaminoglycan degradation - Pieris brassicae (large cabbage white).
KEGG pathway pbx00531
Class: Metabolism > Glycan biosynthesis and metabolism
